# Phytohormone action > jasmonic acid > conjugation and degradation > jasmonoyl-amino acid hydroxylase (CYP94B)

Organism: Manihot esculenta
Source: MapMan bin assignment (MapMan store resource 540)

Genes assigned to this bin (3):
- LOC110616961 (cytochrome P450 94B1)
- LOC110605550 (cytochrome P450 94B3)
- LOC110631223 (cytochrome P450 94B3)

Identifier: 11.7.3.4
Parent bin: Phytohormone action > jasmonic acid > conjugation and degradation
